Organism: Tripterygium wilfordii
Source: MapMan bin assignment (PLAZA 5.0)

Genes assigned to this bin (1):
- TWI34G1287

MapMan bin: Multi-process regulation > UPR (Unfolded Protein Response) signalling > S1P/S2P-bZIP17/28 pathway > transcription factor protease (S1P)
Identifier: 27.11.2.1
Parent bin: Multi-process regulation > UPR (Unfolded Protein Response) signalling > S1P/S2P-bZIP17/28 pathway
